Organism: Ostreococcus lucimarinus CCE9901. Proteins placed by automatic annotation (unreviewed entries).

Sub-pathway: L-homocysteine from S-adenosyl-L-homocysteine
Step 1 of 1: adenosylhomocysteinase (EC 3.13.2.1). Genes: OSTLU_34856 (A4S2R4)
  S-adenosyl-L-homocysteine + H2O = L-homocysteine + adenosine [RHEA:21708]

Pathway: L-homocysteine biosynthesis (amino-acid biosynthesis) in Ostreococcus lucimarinus CCE9901.
